Pathway: Tryptophan metabolism - Synechocystis sp. PCC 6803
KEGG pathway syn00380
Organism: Synechocystis sp. PCC 6803 (Prokaryotes > Bacteria > Cyanobacteriota > Synechocystis)
Derived from the reference map by orthology, which does not show that the pathway is active here.
Class: Metabolism > Amino acid metabolism

[Reactions]
- L-Formylkynurenine => L-Kynurenine. L-Formylkynurenine + H2O <=> Formate + L-Kynurenine (R01959, EC 3.5.1.9). Catalysed by arylformamidase: slr2121.
- 3-Hydroxyanthranilate => Cinnavalininate. 2 3-Hydroxyanthranilate + 4 Oxygen <=> Cinnavalininate + 2 Superoxide + 2 Hydrogen peroxide + 2 H+ (R02670, EC 1.11.1.21). Catalysed by catalase-peroxidase: katG (sll1987).
- Indole-3-acetaldehyde => Indole-3-acetate. Indole-3-acetaldehyde + NAD+ + H2O <=> Indole-3-acetate + NADH + H+ (R02678, EC 1.2.1.3). Catalysed by aldehyde dehydrogenase (NAD+): slr0091.
- (Indol-3-yl)acetamide => Indole-3-acetate. (Indol-3-yl)acetamide + H2O <=> Indole-3-acetate + Ammonia (R03096, EC 3.5.1.4). Catalysed by amidase: nylA (sll0828).
- 3-Indoleacetonitrile => Indole-3-acetate. 3-Indoleacetonitrile + 2 H2O <=> Indole-3-acetate + Ammonia (R03093, EC 3.5.5.1). Catalysed by nitrilase: merR (sll0784).
- Formylanthranilate => Anthranilate. Formylanthranilate + H2O <=> Formate + Anthranilate (R00988, EC 3.5.1.9). Catalysed by arylformamidase: slr2121.
- 2-Oxoadipate => Glutaryl-CoA. 2-Oxoadipate + CoA + NAD+ <=> Glutaryl-CoA + CO2 + NADH + H+ (R01933, EC 1.2.1.-). Catalysed by dihydrolipoyl dehydrogenase: phdD (slr1096).
- Acetoacetyl-CoA => Acetyl-CoA. 2 Acetyl-CoA <=> CoA + Acetoacetyl-CoA (R00238, EC 2.3.1.9). Catalysed by acetyl-CoA C-acetyltransferase: thl (slr1993).
- 5-Hydroxy-N-formylkynurenine => 5-Hydroxykynurenine. 5-Hydroxy-N-formylkynurenine + H2O <=> 5-Hydroxykynurenine + Formate (R04911, EC 3.5.1.9). Catalysed by arylformamidase: slr2121.
- 5-Hydroxyindoleacetaldehyde => 5-Hydroxyindoleacetate. 5-Hydroxyindoleacetaldehyde + NAD+ + H2O <=> 5-Hydroxyindoleacetate + H+ + NADH (R04903, EC 1.2.1.3). Catalysed by aldehyde dehydrogenase (NAD+): slr0091.
